Ubiquinone and other terpenoid-quinone biosynthesis - Rickettsia asiatica
KEGG pathway ras00130
Organism: Rickettsia asiatica (Prokaryotes > Bacteria > Alphaproteobacteria > Rickettsia)
Genes are placed on KEGG's reference pathway by orthology. The organism may not use every step.
Class: Metabolism > Metabolism of cofactors and vitamins

Ubiquinone biosynthesis, prokaryotes, chorismate (+ polyprenyl-PP) => ubiquinol (module M00117, partly present):
Step 1: Chorismate <=> 4-Hydroxybenzoate. Reaction R01302. No gene is listed for this step.
Step 2: 4-Hydroxybenzoate + all-trans-Polyprenyl diphosphate => 4-Hydroxy-3-polyprenylbenzoate. all-trans-Polyprenyl diphosphate + 4-Hydroxybenzoate <=> 4-Hydroxy-3-polyprenylbenzoate + Diphosphate (R05000, EC 2.5.1.39). Catalysed by 4-hydroxybenzoate polyprenyltransferase: ubiA (RAS_11810).
Step 3: 4-Hydroxy-3-polyprenylbenzoate => 2-Polyprenylphenol. 2-Polyprenylphenol + CO2 <=> 4-Hydroxy-3-polyprenylbenzoate (R04985, EC 4.1.1.98). Catalysed by 4-hydroxy-3-polyprenylbenzoate decarboxylase: RAS_14140; flavin prenyltransferase: ubiX (RAS_09200).
Step 4: 2-Polyprenylphenol => 2-Polyprenyl-6-hydroxyphenol. Reaction R08768. No gene is listed for this step.
Step 5: 2-Polyprenyl-6-hydroxyphenol => 2-Polyprenyl-6-methoxyphenol. 2-Polyprenyl-6-hydroxyphenol + S-Adenosyl-L-methionine <=> 2-Polyprenyl-6-methoxyphenol + S-Adenosyl-L-homocysteine (R08769, EC 2.1.1.222). Catalysed by 2-polyprenyl-6-hydroxyphenyl methylase / 3-demethylubiquinone-9 3-methyltransferase: ubiG (RAS_10750).
Step 6: 2-Polyprenyl-6-methoxyphenol => 2-Methoxy-6-all-trans-polyprenyl-1,4-benzoquinol. 2-Polyprenyl-6-methoxyphenol + Oxygen <=> 2-Methoxy-6-all-trans-polyprenyl-1,4-benzoquinol + H2O (R12658, EC 1.14.13.-). Catalysed by 2-octaprenyl-6-methoxyphenol hydroxylase: RAS_09630.
Step 7: 2-Methoxy-6-all-trans-polyprenyl-1,4-benzoquinol => 5-Methoxy-2-methyl-3-(all-trans-polyprenyl)benzene-1,4-diol. S-Adenosyl-L-methionine + 2-Methoxy-6-all-trans-polyprenyl-1,4-benzoquinol <=> S-Adenosyl-L-homocysteine + 5-Methoxy-2-methyl-3-(all-trans-polyprenyl)benzene-1,4-diol (R09737, EC 2.1.1.201). Catalysed by demethylmenaquinone methyltransferase / 2-methoxy-6-polyprenyl-1,4-benzoquinol methylase: ubiE (RAS_11710).
Step 8: 5-Methoxy-2-methyl-3-(all-trans-polyprenyl)benzene-1,4-diol => 3-Demethylubiquinol. 5-Methoxy-2-methyl-3-(all-trans-polyprenyl)benzene-1,4-diol + Reduced acceptor + Oxygen <=> 3-Demethylubiquinol + Acceptor + H2O (R12067, EC 1.14.99.60). Catalysed by 3-demethoxyubiquinol 3-hydroxylase: RAS_03050.
Step 9: 3-Demethylubiquinol => Ubiquinol. S-Adenosyl-L-methionine + 3-Demethylubiquinol <=> S-Adenosyl-L-homocysteine + Ubiquinol (R12657, EC 2.1.1.64). Catalysed by 2-polyprenyl-6-hydroxyphenyl methylase / 3-demethylubiquinone-9 3-methyltransferase: ubiG.

Further reactions:
- Demethylmenaquinol => Menaquinol. Demethylmenaquinol + S-Adenosyl-L-methionine <=> Menaquinol + S-Adenosyl-L-homocysteine (R09736, EC 2.1.1.163). Catalysed by demethylmenaquinone methyltransferase / 2-methoxy-6-polyprenyl-1,4-benzoquinol methylase: ubiE.
- Links 2-Polyprenyl-3-methyl-6-methoxy-1,4-benzoquinone and 2-Polyprenyl-3-methyl-5-hydroxy-6-methoxy-1,4-benzoquinone. 2-Polyprenyl-3-methyl-6-methoxy-1,4-benzoquinone + Reduced acceptor + Oxygen <=> 2-Polyprenyl-3-methyl-5-hydroxy-6-methoxy-1,4-benzoquinone + Acceptor + H2O (R08775, EC 1.14.13.-). Catalysed by 3-demethoxyubiquinol 3-hydroxylase: RAS_03050.
- 2-Polyprenyl-6-methoxyphenol + Oxygen <=> 2-Polyprenyl-6-methoxy-1,4-benzoquinone + H2O (R08773, EC 1.14.13.-). Catalysed by 2-octaprenyl-6-methoxyphenol hydroxylase: RAS_09630.
- 2-Polyprenyl-6-methoxy-1,4-benzoquinone + S-Adenosyl-L-methionine <=> 2-Polyprenyl-3-methyl-6-methoxy-1,4-benzoquinone + S-Adenosyl-L-homocysteine (R08774). Catalysed by demethylmenaquinone methyltransferase / 2-methoxy-6-polyprenyl-1,4-benzoquinol methylase: ubiE.
